Organism: Marinobacter salinexigens. Proteins placed by automatic annotation (unreviewed entries).

Sub-pathway: KDO(2)-lipid A from CMP-3-deoxy-D-manno-octulosonate and lipid IV(A)
Step 3 of 4: Kdo2-lipid IVA acyltransferase (EC 2.3.1.241). Genes: lpxL (FWJ25_15885, A0A5B0VAI8)
  an alpha-Kdo-(2->4)-alpha-Kdo-(2->6)-lipid IVA + a fatty acyl-[ACP] = an alpha-Kdo-(2->4)-alpha-Kdo-(2->6)-(acyl)-lipid IVA + holo-[ACP] [RHEA:69396]

Not placed at a step:
Other members. Genes: acpP (FWJ25_05745, A0A5B0VK94)

Pathway: KDO(2)-lipid A biosynthesis (glycolipid biosynthesis) in Marinobacter salinexigens.
